# Protein modification > phosphorylation > protein tyrosine phosphatase (PTP) superfamily > PTP phosphatase (LMW)

Organism: Solanum lycopersicum
Source: MapMan bin assignment (MapMan store resource 539)

Genes assigned to this bin (1):
- Solyc11g067060

Identifier: 18.4.24.2
Parent bin: Protein modification > phosphorylation > protein tyrosine phosphatase (PTP) superfamily
